# RNA processing > organelle machinery > RNA modification > C-to-U RNA editing > PPR-type RNA editing factor activities > RNA editing factor (CREF3)

Organism: Eucalyptus grandis
Source: MapMan bin assignment (PLAZA 5.0)

Genes assigned to this bin (1):
- LOC104449748 (pentatricopeptide repeat-containing protein At3g14330)

Identifier: 16.11.3.3.4.33
Parent bin: RNA processing > organelle machinery > RNA modification > C-to-U RNA editing > PPR-type RNA editing factor activities
